L-valine biosynthesis in Poriferisphaera corsica

Class: Amino-acid biosynthesis. Proteins placed by automatic annotation (unreviewed entries).

Sub-pathway: L-valine from pyruvate
Step 1 of 4: acetolactate synthase (EC 2.2.1.6). Genes: ilvB (KS4_06290, A0A517YQV8), ilvH (KS4_24530, A0A517YVX9)
  2 pyruvate + H(+) = (2S)-2-acetolactate + CO2 [RHEA:25249]
Step 2 of 4: ketol-acid reductoisomerase (NADP(+)) (EC 1.1.1.86); ketol-acid reductoisomerase [NAD(P)(+)] (EC 1.1.1.383). Genes: ilvC (KS4_22150, A0A517YV85)
  (2R)-2,3-dihydroxy-3-methylbutanoate + NADP(+) = (2S)-2-acetolactate + NADPH + H(+) [RHEA:22068]
  (2R,3R)-2,3-dihydroxy-3-methylpentanoate + NADP(+) = (S)-2-ethyl-2-hydroxy-3-oxobutanoate + NADPH + H(+) [RHEA:13493]
Step 3 of 4: dihydroxy-acid dehydratase (EC 4.2.1.9). Genes: ilvD (KS4_20580, A0A517YUT3)
  (2R)-2,3-dihydroxy-3-methylbutanoate = 3-methyl-2-oxobutanoate + H2O [RHEA:24809]
  (2R,3R)-2,3-dihydroxy-3-methylpentanoate = (S)-3-methyl-2-oxopentanoate + H2O [RHEA:27694]
Step 4 of 4: branched-chain-amino-acid transaminase (EC 2.6.1.42). Genes: ilvE_2 (KS4_30430, A0A517YXM1)
  L-isoleucine + 2-oxoglutarate = (S)-3-methyl-2-oxopentanoate + L-glutamate [RHEA:24801]
  L-valine + 2-oxoglutarate = 3-methyl-2-oxobutanoate + L-glutamate [RHEA:24813]
  L-leucine + 2-oxoglutarate = 4-methyl-2-oxopentanoate + L-glutamate [RHEA:18321]
